Photosynthesis > photophosphorylation > photosystem I > assembly and maintenance > assembly factor (PSA3)
Chenopodium quinoa, MapMan bin assignment (PLAZA 5.0)

Identifier: 1.1.4.3.8
Parent bin: Photosynthesis > photophosphorylation > photosystem I > assembly and maintenance

Genes assigned to this bin (2):
- AUR62003035
- AUR62007841
